acetaldehyde biosynthesis I

Organism: Ricinus communis
Source: CastorbeanCyc enzyme list, placed on PMN pathways by enzyme name (computationally predicted pathway/genome database)

Steps:
1. ethanol + NAD+ <=> acetaldehyde + NADH + H+ (EC 1.1.1.1; ALCOHOL-DEHYDROG-RXN)
   enzyme: alcohol dehydrogenase, encoded by 27985.T000044, 27985.T000048, 52866.T000001, 53926.T000001, 28353.T000001, 30009.T000017, 30068.T000082, 30073.T000112, 30073.T000113, 30073.T000114, 30073.T000115, 30170.T000733, 30454.T000002, 33387.T000003, 34574.T000001, 29885.T000008
   enzyme: ethanol dehydrogenase, encoded by 30592.T000001

Genes (17): 27985.T000044, 27985.T000048, 52866.T000001, 53926.T000001, 28353.T000001, 30009.T000017, 30068.T000082, 30073.T000112, 30073.T000113, 30073.T000114, 30073.T000115, 30170.T000733, 30454.T000002, 30592.T000001, 33387.T000003, 34574.T000001, 29885.T000008

Identifier: PWY-6333
Synonyms: anoxic acetaldehyde biosynthesis; flooding related acetaldehyde biosynthesis
Pathway class: Acetaldehyde Biosynthesis
Linked pathways: pyruvate -> glycolysis I (from glucose 6-phosphate)
Evidence in the reference record: experimental
References: PMID 12857811

Summary (from the reference record of this pathway):
Acetaldehyde is one of the products that are released by plants into the atmosphere. This compound is reactive and of immense interest to atmospheric chemists, who are not able to account for large amounts of biogenic acetaldehyde [PMID 19538397]. This pathway describes the biosynthesis of acetaldehyde under flooding conditions. Under these conditions acetaldehyde is primarily emmited from the roots. One source of acetaldehyde is ethanol, which is produced under anoxic conditions. The ethanol is reduced to acetaldehyde by alcohol dehydrogenase enzymes. Another source for acetaldehyde is pyruvate. The roots use glycosis as the main source of ATP under flooding, resulting in pyruvate formation. The pyruvate is decarboxylated by the pyruvate decarboxylase (PDC) to form acetaldehyde. Pyruvic decarboxylase (PDC) is essential for the survival of plants under anaerobic conditions [PMID 8806407]. Sequence comparison of cis-regulating signals of acetaldehyde dehydrogenase (adh) from different species such as Nicotiana tabacum, Pisum sativum and Zea mays showed that a short stretch of the promoter region may be involved in the anaerobic regulation of plant adh genes [PMID 3309331].
